MapMan bin: RNA processing > organelle machinery > pre-mRNA splicing > mitochondrial RNA splicing > group-II intron splicing
Species: Acer truncatum
Database: MapMan bin assignment (PLAZA 5.0)
Identifier: 16.11.4.2.1
Parent bin: RNA processing > organelle machinery > pre-mRNA splicing > mitochondrial RNA splicing
Child terms with annotated genes: RNA processing > organelle machinery > pre-mRNA splicing > mitochondrial RNA splicing > group-II intron splicing > splicing factor (MISF26) (1); RNA processing > organelle machinery > pre-mRNA splicing > mitochondrial RNA splicing > group-II intron splicing > splicing factor (MISF68) (1); RNA processing > organelle machinery > pre-mRNA splicing > mitochondrial RNA splicing > group-II intron splicing > splicing factor (MISF74) (1); RNA processing > organelle machinery > pre-mRNA splicing > mitochondrial RNA splicing > group-II intron splicing > type-I splicing factor (nMAT1/2) (2); RNA processing > organelle machinery > pre-mRNA splicing > mitochondrial RNA splicing > group-II intron splicing > type-II splicing factor (nMAT3/4) (2); RNA processing > organelle machinery > pre-mRNA splicing > mitochondrial RNA splicing > group-II intron splicing > RNA helicase (PMH) (1); RNA processing > organelle machinery > pre-mRNA splicing > mitochondrial RNA splicing > group-II intron splicing > splicing factor (mTERF) (1); RNA processing > organelle machinery > pre-mRNA splicing > mitochondrial RNA splicing > group-II intron splicing > trans-splicing factor (OTP43) (1); RNA processing > organelle machinery > pre-mRNA splicing > mitochondrial RNA splicing > group-II intron splicing > splicing factor (WTF9) (1); RNA processing > organelle machinery > pre-mRNA splicing > mitochondrial RNA splicing > group-II intron splicing > splicing factor (mCSF) (3); RNA processing > organelle machinery > pre-mRNA splicing > mitochondrial RNA splicing > group-II intron splicing > splicing factor (mPTH) (1)

RNA processing > organelle machinery > pre-mRNA splicing > mitochondrial RNA splicing > group-II intron splicing > splicing factor (MISF26) (1):
- Atru.chr13.2096

RNA processing > organelle machinery > pre-mRNA splicing > mitochondrial RNA splicing > group-II intron splicing > splicing factor (MISF68) (1):
Atru.chr1.3269

RNA processing > organelle machinery > pre-mRNA splicing > mitochondrial RNA splicing > group-II intron splicing > splicing factor (MISF74) (1):
- Atru.chr5.770

RNA processing > organelle machinery > pre-mRNA splicing > mitochondrial RNA splicing > group-II intron splicing > type-I splicing factor (nMAT1/2) (2):
Atru.chr10.1237 Atru.chr6.1790

RNA processing > organelle machinery > pre-mRNA splicing > mitochondrial RNA splicing > group-II intron splicing > type-II splicing factor (nMAT3/4) (2):
Atru.chr1.1276, Atru.chr4.881

RNA processing > organelle machinery > pre-mRNA splicing > mitochondrial RNA splicing > group-II intron splicing > RNA helicase (PMH) (1):
Atru.chr7.559

RNA processing > organelle machinery > pre-mRNA splicing > mitochondrial RNA splicing > group-II intron splicing > splicing factor (mTERF) (1):
Atru.chr13.1879

RNA processing > organelle machinery > pre-mRNA splicing > mitochondrial RNA splicing > group-II intron splicing > trans-splicing factor (OTP43) (1):
- Atru.chr9.2397

RNA processing > organelle machinery > pre-mRNA splicing > mitochondrial RNA splicing > group-II intron splicing > splicing factor (WTF9) (1):
- Atru.chr12.824

RNA processing > organelle machinery > pre-mRNA splicing > mitochondrial RNA splicing > group-II intron splicing > splicing factor (mCSF) (3):
- Atru.chr2.3372
- Atru.BG.149.p
- Atru.chr5.374

RNA processing > organelle machinery > pre-mRNA splicing > mitochondrial RNA splicing > group-II intron splicing > splicing factor (mPTH) (1):
- Atru.chr3.2072
